Carbohydrate-active enzymes of one genome, by CAZy family (locus or protein name [GenBank protein]).
Glycoside Hydrolases (GH) in 78 proteins; GlycosylTransferases (GT) in 46 proteins; Polysaccharide Lyases (PL) in 1 proteins; Carbohydrate Esterases (CE) in 3 proteins; Carbohydrate-Binding Modules (CBM) in 15 proteins

GH2 (4): LTC53_13995 [UJB14112.1]; LTC53_16180 [UJB14482.1]; LTC53_14005 [UJB14114.1]; LTC53_06335 [UJB16256.1]
GH3 (6): LTC53_07930 (fragment) [UJB17009.1]; LTC53_19805 [UJB15112.1]; LTC53_02270 [UJB15545.1]; LTC53_14000 [UJB14113.1]; LTC53_08530 [UJB17019.1]; LTC53_06165 (NagZ) [UJB16225.1]
GH4 (1): LTC53_02155 (fragment) [UJB15522.1]
GH5 (4): LTC53_18300 (fragment) [UJB14860.1]; LTC53_00780 [UJB15287.1]; LTC53_00775 [UJB15286.1]; LTC53_00770 [UJB15285.1]
GH5+CBM2 (1): LTC53_17775 [UJB14769.1]
GH9 (1): LTC53_07525 [UJB16474.1]
GH10 (2): LTC53_19770 [UJB15106.1]; LTC53_19760 [UJB17151.1]
GH13 (3): LTC53_15915 [UJB17107.1]; LTC53_03015 (TreY) [UJB15668.1]; LTC53_02730 (TreS) [UJB15627.1]
GH15 (2): LTC53_14740 [UJB14240.1]; LTC53_19205 [UJB15015.1]
GH18 (1): LTC53_13985 [UJB14110.1]
GH20 (1): LTC53_13990 [UJB14111.1]
GH23 (3): LTC53_17790 [UJB14772.1]; LTC53_16135 [UJB14474.1]; LTC53_11995 [UJB13758.1]
GH23+CBM50 (2): LTC53_04440 [UJB15913.1]; LTC53_07055 [UJB16392.1]
GH28 (2): LTC53_07640 [UJB16495.1]; LTC53_03245 [UJB15711.1]
GH29 (2): LTC53_06070 [UJB16207.1]; LTC53_13980 [UJB14109.1]
GH30 (2): LTC53_17860 [UJB17131.1]; LTC53_06330 [UJB16997.1]
GH31 (1): LTC53_10745 [UJB13546.1]
GH33 (1): LTC53_14405 [UJB14185.1]
GH35 (1): LTC53_14025 [UJB14118.1]
GH37 (1): LTC53_17785 (TreA) [UJB14771.1]
GH42 (1): LTC53_17855 [UJB14781.1]
GH43 (2): LTC53_07460 [UJB16461.1]; LTC53_19740 [UJB15103.1]
GH43+CBM91 (2): LTC53_19810 [UJB17153.1]; LTC53_00350 [UJB15214.1]
GH51 (1): LTC53_05985 [UJB16190.1]
GH67 (1): LTC53_19825 [UJB15115.1]
GH73 (1): LTC53_09965 (FlgJ) [UJB16906.1]
GH77 (1): LTC53_03020 (MalQ) [UJB15669.1]
GH89 (1): LTC53_16175 [UJB14481.1]
GH92 (1): LTC53_14020 [UJB14117.1]
GH94 (1): LTC53_19565 [UJB15074.1]
GH97 (1): LTC53_05960 [UJB16185.1]
GH98+CBM35 (1): LTC53_03445 [UJB15747.1]
GH103 (3): LTC53_00710 [UJB15279.1]; LTC53_08030 [UJB16559.1]; LTC53_03250 (MltB) [UJB15712.1]
GH108 (1): LTC53_11775 [UJB13722.1]
GH113 (1): LTC53_16680 [UJB14567.1]
GH121 (1): LTC53_07455 [UJB16460.1]
GH125 (1): LTC53_14015 [UJB14116.1]
GH127 (1): LTC53_13075 [UJB13945.1]
GH144 (1): LTC53_11255 [UJB13632.1]
GH146 (2): LTC53_07475 [UJB16464.1]; LTC53_05955 [UJB16184.1]
GH186 (1): LTC53_19935 [UJB15136.1]
GHnc (2): LTC53_05905 [UJB16175.1]; LTC53_04785 (MltG) [UJB15970.1]
GHnc+GH13 (1): LTC53_02725 [UJB15626.1]
GT2 (13): LTC53_19265 [UJB15022.1]; LTC53_10255 [UJB13460.1]; LTC53_17085 [UJB14640.1]; LTC53_05145 [UJB16035.1]; LTC53_17060 (fragment) [UJB14635.1]; LTC53_16690 [UJB17117.1]; LTC53_02640 [UJB15613.1]; LTC53_03055 (MdoH) [UJB15675.1]; LTC53_19470 [UJB15057.1]; LTC53_16700 [UJB14570.1]; LTC53_13755 [UJB14068.1]; LTC53_17690 [UJB14755.1]; LTC53_17625 [UJB14742.1]
GT2+GT2 (1): LTC53_17080 [UJB14639.1]
GT2+GT2+GTnc (1): LTC53_09855 [UJB17033.1]
GT2+GTnc (1): LTC53_05275 [UJB16061.1]
GT4 (5): LTC53_10290 [UJB13467.1]; LTC53_10295 [UJB13468.1]; LTC53_15780 [UJB14412.1]; LTC53_08290 [UJB16603.1]; LTC53_04310 [UJB15896.1]
GT5 (1): LTC53_03035 (GlgA) [UJB15671.1]
GT9 (1): LTC53_04485 [UJB15920.1]
GT19 (1): LTC53_12600 (LpxB) [UJB13868.1]
GT20 (2): LTC53_19580 (fragment) [UJB15077.1]; LTC53_14745 (OtsA) [UJB14241.1]
GT26 (1): LTC53_08315 [UJB16608.1]
GT28 (1): LTC53_16415 (MurG) [UJB14523.1]
GT30 (1): LTC53_15765 (WaaA) [UJB14409.1]
GT41 (1): LTC53_03790 [UJB15806.1]
GT51 (4): LTC53_05280 (MrcB) [UJB16062.1]; LTC53_04940 (PbpC) [UJB15999.1]; LTC53_15465 [UJB14359.1]; LTC53_13760 (MtgA) [UJB14069.1]
GT70 (1): LTC53_08305 (fragment) [UJB16606.1]
GT84+GH189+GH94 (1): LTC53_05115 [UJB16029.1]
GT94 (1): LTC53_08295 [UJB16604.1]
GT119 (2): LTC53_16420 (FtsW) [UJB14524.1]; LTC53_03235 (RodA) [UJB15709.1]
GT121 (2): LTC53_02635 [UJB15612.1]; LTC53_15775 [UJB14411.1]
GT138 (1): LTC53_12890 [UJB13915.1]
GTnc (2): LTC53_02630 [UJB15611.1]; LTC53_16725 [UJB14575.1]
PL4 (1): LTC53_16015 [UJB14454.1]
CE9 (1): LTC53_16145 (NagA) [UJB14476.1]
CE11 (1): LTC53_16385 (LpxC) [UJB14517.1]
CE20 (1): LTC53_19820 [UJB15114.1]
CBM13+CBM13 (1): LTC53_05390 [UJB16082.1]
CBM48+GH13 (5): LTC53_02735 (GlgB) [UJB15628.1]; LTC53_03030 [UJB15670.1]; LTC53_03005 (GlgX) [UJB15667.1]; LTC53_03025 (TreZ) [UJB16967.1]; LTC53_09370 (GlgX) [UJB16796.1]
CBM50 (3): LTC53_09270 [UJB16780.1]; LTC53_02405 [UJB15568.1]; LTC53_02605 [UJB15606.1]

The entry described above is Xanthomonas translucens pv. undulosa MAI5034.